Glycerol degradation via glycerol kinase pathway in Limosilactobacillus panis DSM 6035

Class: Polyol metabolism. Proteins placed by automatic annotation (unreviewed entries).

Sub-pathway: sn-glycerol 3-phosphate from glycerol
Step 1 of 1: glycerol kinase (EC 2.7.1.30). Genes: glpK (FD32_GL000726, A0A0R1XN89)
  glycerol + ATP = sn-glycerol 3-phosphate + ADP + H(+) [RHEA:21644]
